# Lysine biosynthesis - Aspergillus fischeri
KEGG pathway nfi00300
Organism: Aspergillus fischeri (Eukaryotes > Fungi > Ascomycetes > Eurotiomycetes)
The steps and any description are KEGG's general ones. This genome's genes are matched to them by orthology.
Class: Metabolism > Amino acid metabolism

Lysine biosynthesis, AAA pathway, 2-oxoglutarate => 2-aminoadipate => lysine (module M00030, complete in this genome)
1) 2-Oxoglutarate + Acetyl-CoA => (R)-2-Hydroxybutane-1,2,4-tricarboxylate. Acetyl-CoA + H2O + 2-Oxoglutarate <=> (R)-2-Hydroxybutane-1,2,4-tricarboxylate + CoA (R00271, EC 2.3.3.14). Catalysed by homocitrate synthase: NFIA_105610.
2) (R)-2-Hydroxybutane-1,2,4-tricarboxylate <=> (Z)-But-1-ene-1,2,4-tricarboxylate. (R)-2-Hydroxybutane-1,2,4-tricarboxylate <=> (Z)-But-1-ene-1,2,4-tricarboxylate + H2O (R03444, EC 4.2.1.-). Catalysed by homoaconitase: NFIA_017880.
3) (Z)-But-1-ene-1,2,4-tricarboxylate <=> Homoisocitrate. Homoisocitrate <=> (Z)-But-1-ene-1,2,4-tricarboxylate + H2O (R04371, EC 4.2.1.36). Catalysed by homoaconitate hydratase: NFIA_078420.
4) Homoisocitrate <=> 2-Oxoadipate. Homoisocitrate + NAD+ <=> 2-Oxoadipate + CO2 + NADH + H+ (R01934, EC 1.1.1.87). Catalysed by homoisocitrate dehydrogenase: NFIA_053070.
5) 2-Oxoadipate <=> L-2-Aminoadipate. L-2-Aminoadipate + 2-Oxoglutarate <=> 2-Oxoadipate + L-Glutamate (R01939, EC 2.6.1.39). Catalysed by aromatic amino acid aminotransferase I / 2-aminoadipate transaminase: NFIA_088830.
6) L-2-Aminoadipate => L-2-Aminoadipate adenylate. L-2-Aminoadipate + ATP <=> L-2-Aminoadipate adenylate + Diphosphate (R03098, EC 1.2.1.95). Catalysed by L-2-aminoadipate reductase: NFIA_105160.
7) L-2-Aminoadipate adenylate => alpha-Aminoadipoyl-S-acyl enzyme. L-2-Aminoadipate adenylate + Holo-Lys2 <=> alpha-Aminoadipoyl-S-acyl enzyme + AMP (R04863, EC 1.2.1.95). Catalysed by L-2-aminoadipate reductase: NFIA_105160.
8) alpha-Aminoadipoyl-S-acyl enzyme => L-2-Aminoadipate 6-semialdehyde. alpha-Aminoadipoyl-S-acyl enzyme + NADPH + H+ <=> L-2-Aminoadipate 6-semialdehyde + Holo-Lys2 + NADP+ (R04390, EC 1.2.1.95). Catalysed by L-2-aminoadipate reductase: NFIA_105160.
9) L-2-Aminoadipate 6-semialdehyde <=> N6-(L-1,3-Dicarboxypropyl)-L-lysine. N6-(L-1,3-Dicarboxypropyl)-L-lysine + NADP+ + H2O <=> L-Glutamate + L-2-Aminoadipate 6-semialdehyde + NADPH + H+ (R02315, EC 1.5.1.10). Catalysed by saccharopine dehydrogenase (NADP+, L-glutamate forming): NFIA_105250.
10) N6-(L-1,3-Dicarboxypropyl)-L-lysine <=> L-Lysine. N6-(L-1,3-Dicarboxypropyl)-L-lysine + NAD+ + H2O <=> L-Lysine + 2-Oxoglutarate + NADH + H+ (R00715, EC 1.5.1.7). Catalysed by saccharopine dehydrogenase (NAD+, L-lysine forming): NFIA_065620.

Further reactions
- L-Aspartate => 4-Phospho-L-aspartate. ATP + L-Aspartate <=> ADP + 4-Phospho-L-aspartate (R00480, EC 2.7.2.4). Catalysed by aspartate kinase: NFIA_037460.
- 4-Phospho-L-aspartate => L-Aspartate 4-semialdehyde. L-Aspartate 4-semialdehyde + Orthophosphate + NADP+ <=> 4-Phospho-L-aspartate + NADPH + H+ (R02291, EC 1.2.1.11). Catalysed by aspartate-semialdehyde dehydrogenase: NFIA_070420.
- L-Homoserine <=> L-Aspartate 4-semialdehyde. L-Homoserine + NAD+ <=> L-Aspartate 4-semialdehyde + NADH + H+ (R01773, EC 1.1.1.3). Catalysed by homoserine dehydrogenase: NFIA_065670.
- L-Homoserine <=> L-Aspartate 4-semialdehyde. L-Homoserine + NADP+ <=> L-Aspartate 4-semialdehyde + NADPH + H+ (R01775, EC 1.1.1.3). Catalysed by homoserine dehydrogenase: NFIA_065670.

Modules complete in this genome
- Lysine biosynthesis, AAA pathway, 2-oxoglutarate => 2-aminoadipate => lysine (M00030)
- Lysine biosynthesis, 2-oxoglutarate => 2-oxoadipate (M00433)
